Ubiquinone biosynthesis in Lentibacter algarum SH36

Genome GCF_030159915.1 (Alphaproteobacteria); 4 of 9 orthologous groups present.

- UbiA, 4-hydroxybenzoate polyprenyltransferase (COG0382; EC 2.5.1.39): LentiSH36_RS01400 (WP_271437337.1, 403 aa), LentiSH36_RS02075 (WP_089887480.1, 323 aa)
- UbiH, 2-polyprenyl-6-methoxyphenol hydroxylase (COG0654; EC 1.14.13.240): LentiSH36_RS02630 (WP_089887640.1, 624 aa), LentiSH36_RS03425 (WP_089887889.1, 400 aa), LentiSH36_RS04460 (WP_271437087.1, 541 aa), LentiSH36_RS06835 (WP_089890721.1, 419 aa), LentiSH36_RS08135 (WP_089890085.1, 396 aa), LentiSH36_RS10235 (WP_271437124.1, 551 aa), LentiSH36_RS11860 (WP_089892413.1, 389 aa), LentiSH36_RS12605 (WP_089892827.1, 765 aa), LentiSH36_RS14540 (WP_271437374.1, 416 aa)
- AarF, Probable protein kinase of UbiI (COG0661): LentiSH36_RS14845 (WP_089888795.1, 509 aa)
- UbiG, 2-polyprenyl-6-hydroxyphenol methylase (COG2227; EC 2.1.1.222): LentiSH36_RS07000 (WP_089890650.1, 186 aa), LentiSH36_RS12490 (WP_089892751.1, 209 aa), LentiSH36_RS14280 (WP_089893846.1, 248 aa)
Not found in this genome: UbiC (COG3161), UbiD (COG0043), UbiX (COG0163), COQ7 (COG2941), COQ4 (COG5031)
